Purine and Pyrimidine Biosynthesis in Tropicibacter litoreus R37 CECT 7639
Subsystem of EMBL GEMs Tropicibacter litoreus R37 CECT 7639, a genome-scale metabolic model of Tropicibacter litoreus R37 CECT 7639. It holds 20 reactions and 18 genes.
The model file names no subsystems; reactions are grouped by the subsystem or pathway that their identifiers have in BiGG, VMH, KEGG or MetaCyc, so a group may be only a fragment of its pathway.

reaction | equation | compartment | EC | gene rule | PMID
Adenylosuccinate synthase | L-Aspartate + GTP + IMP -> N6-(1,2-Dicarboxyethyl)-AMP + GDP + 2 H+ + Phosphate | cytosol | 6.3.4.4 | WP_085796787.1 | -
Adenylsuccinate lyase | N6-(1,2-Dicarboxyethyl)-AMP <-> AMP + Fumarate | cytosol | 4.3.2.2 | WP_085795917.1 | -
Adenylosuccinate lyase | (S)-2-[5-Amino-1-(5-phospho-D-ribosyl)imidazole-4-carboxamido]succinate <-> 5-Amino-1-(5-Phospho-D-ribosyl)imidazole-4-carboxamide + Fumarate | cytosol | 4.3.2.2 | WP_085795917.1 | -
Phosphoribosylaminoimidazolecarboxamide formyltransferase | 10-Formyltetrahydrofolate + 5-Amino-1-(5-Phospho-D-ribosyl)imidazole-4-carboxamide <-> 5-Formamido-1-(5-phospho-D-ribosyl)imidazole-4-carboxamide + 5,6,7,8-Tetrahydrofolate | cytosol | 2.1.2.3 | WP_085797016.1 | -
IMP cyclohydrolase | H2O + IMP <-> 5-Formamido-1-(5-phospho-D-ribosyl)imidazole-4-carboxamide | cytosol | 3.5.4.10 | WP_085797016.1 | -
Phosphoribosylglycinamide formyltransferase | 10-Formyltetrahydrofolate + N1-(5-Phospho-D-ribosyl)glycinamide <-> N2-Formyl-N1-(5-phospho-D-ribosyl)glycinamide + H+ + 5,6,7,8-Tetrahydrofolate | cytosol | 2.1.2.2 | WP_085795323.1 | -
Phosphoribosylformylglycinamidine synthase | ATP + N2-Formyl-N1-(5-phospho-D-ribosyl)glycinamide + L-Glutamine + H2O -> ADP + 2-(Formamido)-N1-(5-phospho-D-ribosyl)acetamidine + L-Glutamate + H+ + Phosphate | cytosol | 6.3.5.3 | WP_085796355.1 | -
Phosphoribosylaminoimidazole synthase | ATP + 2-(Formamido)-N1-(5-phospho-D-ribosyl)acetamidine -> ADP + 5-amino-1-(5-phospho-D-ribosyl)imidazole + 2 H+ + Phosphate | cytosol | 6.3.3.1 | WP_085795322.1 | -
Aspartate carbamoyltransferase | L-Aspartate + Carbamoyl phosphate -> N-Carbamoyl-L-aspartate + H+ + Phosphate | cytosol | 2.1.3.2 | WP_085797344.1 | -
Dihydroorotase | (S)-Dihydroorotate + H2O <-> N-Carbamoyl-L-aspartate + H+ | cytosol | 3.5.2.3 | WP_085795188.1 or WP_085797341.1 | -
CTP synthase (glutamine) | ATP + L-Glutamine + H2O + UTP -> ADP + CTP + L-Glutamate + 2 H+ + Phosphate | cytosol | 6.3.4.2 | WP_085796780.1 | -
Dihydoorotic acid dehydrogenase  irreversible | (S)-Dihydroorotate + O2 -> Hydrogen peroxide + Orotate | cytosol | 1.3.99.11 | - | -
Orotate phosphoribosyltransferase | Orotidine 5'-phosphate + Diphosphate <-> Orotate + 5-Phospho-alpha-D-ribose 1-diphosphate | cytosol | 2.4.2.10 | WP_085795187.1 | -
Glutamine phosphoribosyldiphosphate amidotransferase | L-Glutamine + H2O + 5-Phospho-alpha-D-ribose 1-diphosphate -> L-Glutamate + Diphosphate + 5-Phospho-beta-D-ribosylamine | cytosol | 2.4.2.14 | WP_085795174.1 | -
Phosphoribosylglycinamide synthase | ATP + Glycine + 5-Phospho-beta-D-ribosylamine <-> ADP + N1-(5-Phospho-D-ribosyl)glycinamide + H+ + Phosphate | cytosol | 6.3.4.13 | WP_085795322.1 or WP_085796935.1 | -
IMP dehydrogenase | H2O + IMP + NAD+ -> H+ + NADH + Xanthosine 5'-phosphate | cytosol | 1.1.1.205 | WP_085795485.1 | -
GMP synthase | ATP + Ammonium + Xanthosine 5'-phosphate -> AMP + GMP + 2 H+ + Diphosphate | cytosol | 6.3.5.2 | WP_085796769.1 | -
GMP synthase | ATP + L-Glutamine + H2O + Xanthosine 5'-phosphate -> AMP + L-Glutamate + GMP + 2 H+ + Diphosphate | cytosol | 6.3.5.2 | WP_085795422.1 or WP_085796769.1 | -
Orotidine-5'-phosphate decarboxylase | H+ + Orotidine 5'-phosphate -> CO2 + UMP | cytosol | 4.1.1.23 | WP_085796952.1 | -
Phosphoribosylaminoimidazolesuccinocarboxamide synthase | 5-amino-1-(5-phospho-D-ribosyl)imidazole-4-carboxylate + L-Aspartate + ATP -> (S)-2-[5-Amino-1-(5-phospho-D-ribosyl)imidazole-4-carboxamido]succinate + ADP + H+ + Phosphate | cytosol | 6.3.2.6 | WP_085795521.1 | -

Genes: WP_085795917.1, WP_085796787.1, WP_085797016.1, WP_085797344.1, WP_085796780.1, WP_085795188.1, WP_085797341.1, WP_085795323.1, WP_085795174.1, WP_085796769.1, WP_085795422.1, WP_085795485.1, WP_085796952.1, WP_085795187.1, WP_085795322.1, WP_085796935.1, WP_085795521.1, WP_085796355.1